One subsystem of AGORA2 Collinsella aerofaciens ERR2230122, a genome-scale metabolic model of Collinsella aerofaciens ERR2230122, version 2.01: 6 reactions and 3 genes.

- H2O + N6-Acetyl-LL-2,6-diaminoheptanedioate ⇌ LL-2,6-Diaminoheptanedioate + Acetate in the cytosol. N-acetyl-L,L-diaminopimelate deacetylase (EC 3.5.1.47), encoded by ERR2230122.contigs.RAST.CDS.1247 or ERR2230122.contigs.RAST.CDS.717.
- meso-2,6-Diaminoheptanedioate + H+ → CO2 + L-lysine in the cytosol. diaminopimelate decarboxylase (EC 4.1.1.20), encoded by ERR2230122.contigs.RAST.CDS.718.
- L-Aspartate 4-semialdehyde + Pyruvate → 2,3-Dihydrodipicolinate + 2 H2O + H+ in the cytosol. dihydrodipicolinate synthase (EC 4.3.3.7), no gene assigned.
- 2,3-Dihydrodipicolinate + H+ + NADPH → NADP+ + 2,3,4,5-Tetrahydrodipicolinate in the cytosol. dihydrodipicolinate reductase (NADPH) (EC 1.3.1.26), no gene assigned.
- H2O + H+ + 2,3,4,5-Tetrahydrodipicolinate → L-2-Amino-6-oxopimelate in the cytosol. 2,3,4,5-Tetrahydrodipicolinate conversion to L-2-Amino-6-oxopimelate (spontaneous), no gene assigned.
- L-2-Amino-6-oxopimelate → H2O + H+ + 2,3,4,5-Tetrahydrodipicolinate in the cytosol. L-2-Amino-6-oxopimelate conversion to 2,3,4,5-Tetrahydrodipicolinate (spontaneous), no gene assigned.

Genes: ERR2230122.contigs.RAST.CDS.1247, ERR2230122.contigs.RAST.CDS.717, ERR2230122.contigs.RAST.CDS.718

Subsystem: Lysine metabolism